Coenzyme metabolism > iron-sulfur cluster assembly machinery > plastid-to-cytosol iron-sulfur cluster transfer
Oryza brachyantha, MapMan bin assignment (PLAZA 5.0)

Identifier: 7.11.4
Parent bin: Coenzyme metabolism > iron-sulfur cluster assembly machinery
Child terms with annotated genes: Coenzyme metabolism > iron-sulfur cluster assembly machinery > plastid-to-cytosol iron-sulfur cluster transfer > transfer factor (NEET) (1)

Coenzyme metabolism > iron-sulfur cluster assembly machinery > plastid-to-cytosol iron-sulfur cluster transfer > transfer factor (NEET) (1):
- OB07G19700
